Lipids in Clostridium populeti 743A
Subsystem of EMBL GEMs Clostridium populeti 743A, a genome-scale metabolic model of Clostridium populeti 743A. It holds 5 reactions and 1 gene.
The model file names no subsystems; reactions are grouped by the subsystem or pathway that their identifiers have in BiGG, VMH, KEGG or MetaCyc, so a group may be only a fragment of its pathway.

1. Acetyl CoA C acyltransferase  decanoyl CoA (ACACT5r_1), EC 2.3.1.16
   Acetyl-CoA + Decanoyl CoA <=> 3-Oxododecanoyl-CoA + CoA  (cytosol)

2. Acetyl CoA C acyltransferase  dodecanoyl CoA (ACACT6r_1)
   Acetyl-CoA + Dodecanoyl CoA n C120CoA <=> 3-Oxotetradecanoyl-CoA + CoA  (cytosol)

3. Acyl CoA dehydrogenase  2 methylbutnoyl CoA (ACOAD20), EC 1.3.99.2
   O2 + 2 2-Methylbutanoyl-CoA => 2 H2O + 2 Trans-2-Methylbut-2-enoyl-CoA  (cytosol)
   Genes: WP_092560100.1

4. Acyl CoA dehydrogenase  decanoyl CoA (ACOAD4_1), EC 1.1.1, 1.3.99.3
   NAD+ + Decanoyl CoA <=> Trans-Dec-2-enoyl-CoA + H+ + NADH  (cytosol)
   Genes: WP_092560100.1

5. Acyl CoA dehydrogenase  dodecanoyl CoA (ACOAD5_1)
   NAD+ + Dodecanoyl CoA n C120CoA <=> H+ + NADH + Trans Dodec 2 enoyl CoA  (cytosol)
   Genes: WP_092560100.1